MapMan bin: Nucleotide metabolism > purines > extracellular ATP > nucleoside hydrolase (NSH3)
Species: Ananas comosus
Database: MapMan bin assignment (PLAZA 5.0)
Identifier: 6.1.6.4
Parent bin: Nucleotide metabolism > purines > extracellular ATP

Genes assigned to this bin (2):
- LOC109720321 (uncharacterized LOC109720321)
- LOC109723724 (uncharacterized LOC109723724)
